# Cytoskeleton organisation > microfilament network > actin polymerisation > actin-depolymerizing factor (ADF)

Organism: Actinidia chinensis
Source: MapMan bin assignment (PLAZA 5.0)

Genes assigned to this bin (17):
Actinidia02968, Actinidia05300, Actinidia07715, Actinidia15934, Actinidia11247, Actinidia23601, Actinidia32855, Actinidia09553, Actinidia13131, Actinidia11345, Actinidia03121, Actinidia20505, Actinidia00615, Actinidia07049, Actinidia39901, Actinidia31242, Actinidia31821

Identifier: 20.2.2.8
Parent bin: Cytoskeleton organisation > microfilament network > actin polymerisation
